Organism: Manihot esculenta. PlantSEED functional roles with their genes and reactions; genes were assigned by protein similarity to curated Arabidopsis enzymes.

Ribulose bisphosphate carboxylase large chain (EC 4.1.1.39)
  genes: cassava4.1_023305m, cassava4.1_017330m, cassava4.1_020254m
  O2 + D-Ribulose 1,5-bisphosphate => 2 H+ + 3-Phosphoglycerate + 2-Phosphoglycolate
  H2O + CO2 + D-Ribulose 1,5-bisphosphate <=> 2 H+ + 2 3-Phosphoglycerate
Ribulose bisphosphate carboxylase small chain (EC 4.1.1.39)
  genes: cassava4.1_017170m, cassava4.1_017647m, cassava4.1_017243m
  O2 + D-Ribulose 1,5-bisphosphate => 2 H+ + 3-Phosphoglycerate + 2-Phosphoglycolate
  H2O + CO2 + D-Ribulose 1,5-bisphosphate <=> 2 H+ + 2 3-Phosphoglycerate
D-glycerate 3-kinase (EC 2.7.1.31), plant type
  genes: cassava4.1_006274m
  ATP + Glycerate <=> ADP + H+ + 3-Phosphoglycerate
Glutamate-glyoxylate aminotransferase (EC 2.6.1.4)
  genes: cassava4.1_006658m, cassava4.1_006626m
  2-Oxoglutarate + Glycine <=> L-Glutamate + Glyoxalate
L-alanine:glyoxylate aminotransferase (EC 2.6.1.44)
  genes: cassava4.1_006658m, cassava4.1_006626m, cassava4.1_007934m, cassava4.1_021931m, cassava4.1_006534m, cassava4.1_008994m, cassava4.1_008989m
  2-Oxoglutarate + Glycine <=> L-Glutamate + Glyoxalate
  L-Alanine + Glyoxalate <=> Pyruvate + Glycine
Glycolate oxidase (EC 1.1.3.15)
  genes: cassava4.1_010275m, cassava4.1_010273m, cassava4.1_010148m, cassava4.1_010145m
  O2 + Glycolate => H2O2 + Glyoxalate
Serine--glyoxylate aminotransferase (EC 2.6.1.45)
  genes: cassava4.1_008994m, cassava4.1_008989m
  Glyoxalate + L-Serine <=> Glycine + Hydroxypyruvate
NADH-dependent hydroxypyruvate reductase (EC 1.1.1.29)
  genes: cassava4.1_009477m
  NAD + Glycerate <=> NADH + H+ + Hydroxypyruvate
5,10-methenyltetrahydrofolate to 5-formyltetrahydrofolate hydrolase
  genes: cassava4.1_005814m, cassava4.1_005710m, cassava4.1_005682m, cassava4.1_004167m, cassava4.1_004768m, cassava4.1_006915m, cassava4.1_027388m, cassava4.1_006924m, cassava4.1_005293m
  H2O + 5-10-Methenyltetrahydrofolate <=> H+ + 5-Formyltetrahydrofolate
Phosphoglycolate phosphatase (EC 3.1.3.18)
  genes: cassava4.1_012605m, cassava4.1_010432m
  H2O + 2-Phosphoglycolate => Phosphate + Glycolate
Serine hydroxymethyltransferase (EC 2.1.2.1)
  genes: cassava4.1_005814m, cassava4.1_005710m, cassava4.1_005682m, cassava4.1_004167m, cassava4.1_004768m, cassava4.1_006915m, cassava4.1_027388m, cassava4.1_006924m, cassava4.1_005293m
  H2O + Glycine + 5-10-Methylenetetrahydrofolate <=> L-Serine + Tetrahydrofolate
Aminomethyltransferase (glycine cleavage system T protein) (EC 2.1.2.10)
  genes: cassava4.1_008834m
  NAD + Glycine + Tetrahydrofolate <=> NADH + CO2 + NH3 + 5-10-Methylenetetrahydrofolate
Dihydrolipoamide dehydrogenase of glycine cleavage system, L protein (EC 1.8.1.4)
  genes: cassava4.1_005856m
  NAD + Glycine + Tetrahydrofolate <=> NADH + CO2 + NH3 + 5-10-Methylenetetrahydrofolate
Glycine cleavage system H protein
  genes: cassava4.1_017913m, cassava4.1_018207m
  NAD + Glycine + Tetrahydrofolate <=> NADH + CO2 + NH3 + 5-10-Methylenetetrahydrofolate
Glycine dehydrogenase [decarboxylating] (glycine cleavage system P protein) (EC 1.4.4.2)
  genes: cassava4.1_000718m
  NAD + Glycine + Tetrahydrofolate <=> NADH + CO2 + NH3 + 5-10-Methylenetetrahydrofolate

PlantSEED subsystem: Photorespiration (oxidative C2 cycle).
Class: Central Carbon
MetaCyc pathways covered: photorespiration